# Protein biosynthesis > organelle machinery > translation elongation > elongation factor (EF-Tu)

Organism: Oryza sativa ssp. indica
Source: MapMan bin assignment (PLAZA 5.0)

Genes assigned to this bin (1):
- OsR498G0307374600.01

Identifier: 17.7.4.1
Parent bin: Protein biosynthesis > organelle machinery > translation elongation
